EMBL GEMs Hymenobacter glacialis CCM 8648: Transport, Inner Membrane
Organism: Hymenobacter glacialis CCM 8648
95 reactions and 21 genes.
The model file names no subsystems; reactions are grouped by the subsystem or pathway that their identifiers have in BiGG, VMH, KEGG or MetaCyc, so a group may be only a fragment of its pathway.

1. 1,2 diacylglycerol transport via flipping (periplasm to cytoplasm, n-C16:1)
   1,2-Diacyl-sn-glycerol (dihexadec-9-enoyl, n-C16:1) [periplasm] → 1,2-Diacyl-sn-glycerol (dihexadec-9-enoyl, n-C16:1) [cytosol]

2. 1,2 diacylglycerol transport via flipping (periplasm to cytoplasm, n-C18:0)
   1,2-Diacyl-sn-glycerol (dioctadecanoyl, n-C18:0) [periplasm] → 1,2-Diacyl-sn-glycerol (dioctadecanoyl, n-C18:0) [cytosol]

3. 1,2 diacylglycerol transport via flipping (periplasm to cytoplasm, n-C18:1)
   1,2-Diacyl-sn-glycerol (dioctadec-11-enoyl, n-C18:1) [periplasm] → 1,2-Diacyl-sn-glycerol (dioctadec-11-enoyl, n-C18:1) [cytosol]

4. 2-oxobutanoate transport out via proton symport (periplasm)
   2-Oxobutanoate [cytosol] + H+ [cytosol] → H+ [periplasm] + 2-Oxobutanoate [periplasm]

5. 3OXOADPt LPAREN pp RPAREN
   H+ [periplasm] + 3-Oxoadipate [periplasm] ⇌ H+ [cytosol] + 3-Oxoadipate [cytosol]
   Genes: WP_083320606.1

6. 4 hydroxyphenylacetate transport in via proton symport periplasm
   H+ [periplasm] + 4-Hydroxyphenylacetate [periplasm] → H+ [cytosol] + 4-Hydroxyphenylacetate [cytosol]

7. Adenosine transport in via proton symport (periplasm)
   Adenosine [periplasm] + H+ [periplasm] ⇌ Adenosine [cytosol] + H+ [cytosol]
   Genes: WP_070734591.1

8. 2-oxoglutarate reversible transport via symport (periplasm)
   2-Oxoglutarate [periplasm] + H+ [periplasm] ⇌ 2-Oxoglutarate [cytosol] + H+ [cytosol]
   Genes: WP_083320606.1 or WP_094122926.1

9. Arsenite transporter via sodium antiport (periplasm)
   Arsenite [cytosol] + Sodium [periplasm] → Sodium [cytosol] + Arsenite [periplasm]
   Genes: WP_094122963.1

10. L-aspartate transport in via proton symport (periplasm)
   L-Aspartate [periplasm] + H+ [periplasm] → L-Aspartate [cytosol] + H+ [cytosol]
   Genes: WP_070734791.1

11. Butanesulfonate transport via ABC system (periplasm)
   ATP [cytosol] + H2O [cytosol] + Butanesulfonate [periplasm] → ADP [cytosol] + Butanesulfonate [cytosol] + H+ [cytosol] + Phosphate [cytosol]

12. Butyrate transport via proton symport, reversible (periplasm)
   Butyrate (n-C4:0) [periplasm] + H+ [periplasm] ⇌ Butyrate (n-C4:0) [cytosol] + H+ [cytosol]

13. L-Cysteinylglycine (Cys-Gly) transport via ABC system (periplasm)
   ATP [cytosol] + H2O [cytosol] + Cys-Gly [periplasm] → ADP [cytosol] + Cys-Gly [cytosol] + H+ [cytosol] + Phosphate [cytosol]

14. CO2 transporter via diffusion (periplasm)
   CO2 [periplasm] ⇌ CO2 [cytosol]
   Genes: none (spontaneous)

15. Cytidine transport in via proton symport (periplasm)
   Cytidine [periplasm] + H+ [periplasm] ⇌ Cytidine [cytosol] + H+ [cytosol]
   Genes: WP_070734591.1

16. Deoxyadenosine transport in via proton symport (periplasm)
   Deoxyadenosine [periplasm] + H+ [periplasm] → Deoxyadenosine [cytosol] + H+ [cytosol]
   Genes: WP_070734591.1

17. D-arabinose transport via proton antiport (periplasm)
   H+ [periplasm] + D Arabinose [cytosol] → H+ [cytosol] + D Arabinose [periplasm]
   Genes: WP_070733307.1

18. Deoxycytidine transport in via proton symport (periplasm)
   Deoxycytidine [periplasm] + H+ [periplasm] → Deoxycytidine [cytosol] + H+ [cytosol]
   Genes: WP_070734591.1

19. Deoxyguanosine transport in via proton symport (periplasm)
   Deoxyguanosine [periplasm] + H+ [periplasm] → Deoxyguanosine [cytosol] + H+ [cytosol]
   Genes: WP_070734591.1

20. Deoxyinosine transport in via proton symport (periplasm)
   Deoxyinosine [periplasm] + H+ [periplasm] → Deoxyinosine [cytosol] + H+ [cytosol]
   Genes: WP_070734591.1

21. Deoxyuridine transport in via proton symport (periplasm)
   Deoxyuridine [periplasm] + H+ [periplasm] → Deoxyuridine [cytosol] + H+ [cytosol]
   Genes: WP_070734591.1

22. Ethanesulfonate transport via ABC system (periplasm)
   ATP [cytosol] + H2O [cytosol] + Ethanesulfonate [periplasm] → ADP [cytosol] + Ethanesulfonate [cytosol] + H+ [cytosol] + Phosphate [cytosol]

23. Ethanol reversible transport via diffusion (periplasm)
   Ethanol [periplasm] ⇌ Ethanol [cytosol]
   Genes: none (spontaneous)

24. Fatty-acid--CoA ligase (isobutanoate transport via vectoral Co-A coupling)
   ATP [cytosol] + CoA [cytosol] + H+ [periplasm] + Isobutyrate [periplasm] → AMP [cytosol] + H+ [cytosol] + Diphosphate [cytosol] + Isobutyryl-CoA [cytosol]

25. Iron (II) transport via ABC system (GTP) (periplasm)
   GTP [cytosol] + H2O [cytosol] + Fe2+ [periplasm] → Fe2+ [cytosol] + GDP [cytosol] + H+ [cytosol] + Phosphate [cytosol]
   Genes: WP_070733080.1

26. Iron (III) transport via ABC system (GTP) (periplasm)
   GTP [cytosol] + H2O [cytosol] + Fe3+ [periplasm] → Fe3+ [cytosol] + GDP [cytosol] + H+ [cytosol] + Phosphate [cytosol]
   Genes: WP_070733080.1

27. L-fucose transport via proton symport (periplasm)
   L-Fucose [periplasm] + H+ [periplasm] ⇌ L-Fucose [cytosol] + H+ [cytosol]
   Genes: WP_083320683.1

28. Sn-glycerol-3-phosphoethanolamine transport via ABC system (periplasm)
   ATP [cytosol] + H2O [cytosol] + Sn-Glycero-3-phosphoethanolamine [periplasm] → ADP [cytosol] + Sn-Glycero-3-phosphoethanolamine [cytosol] + H+ [cytosol] + Phosphate [cytosol]

29. Sn-glycerol-3-phosphoglycerol transport via ABC system (periplasm)
   ATP [cytosol] + H2O [cytosol] + Glycerophosphoglycerol [periplasm] → ADP [cytosol] + Glycerophosphoglycerol [cytosol] + H+ [cytosol] + Phosphate [cytosol]

30. L-glutamate transport via proton symport, reversible (periplasm)
   L-Glutamate [periplasm] + H+ [periplasm] ⇌ L-Glutamate [cytosol] + H+ [cytosol]
   Genes: WP_070734791.1

31. Glycerol-3-phosphate : phosphate antiporter (periplasm)
   Phosphate [cytosol] + Glycerol 3-phosphate [periplasm] → Glycerol 3-phosphate [cytosol] + Phosphate [periplasm]

32. Glycerol transport via channel (periplasm)
   Glycerol [cytosol] ⇌ Glycerol [periplasm]
   Genes: none (spontaneous)

33. Guanosine transport in via proton symport (periplasm)
   Guanosine [periplasm] + H+ [periplasm] → Guanosine [cytosol] + H+ [cytosol]
   Genes: WP_070734591.1

34. H2O transport via diffusion (periplasm)
   H2O [periplasm] ⇌ H2O [cytosol]
   Genes: none (spontaneous)

35. Hexanoate transport via proton symport, reversible (periplasm)
   H+ [periplasm] + Hexanoate (n-C6:0) [periplasm] ⇌ H+ [cytosol] + Hexanoate (n-C6:0) [cytosol]

36. L-homoserineserine efflux via proton symport
   L-Homoserine [cytosol] + H+ [periplasm] → H+ [cytosol] + L-Homoserine [periplasm]
   Genes: WP_070733595.1

37. L-isoleucine transport via ABC system (periplasm)
   ATP [cytosol] + H2O [cytosol] + L-Isoleucine [periplasm] → ADP [cytosol] + H+ [cytosol] + L-Isoleucine [cytosol] + Phosphate [cytosol]

38. Na+/myo-inositol symporter (periplasm)
   Myo-Inositol [periplasm] + Sodium [periplasm] → Myo-Inositol [cytosol] + Sodium [cytosol]
   Genes: WP_070732994.1

39. Inosine transport in via proton symport (periplasm)
   H+ [periplasm] + Inosine [periplasm] ⇌ H+ [cytosol] + Inosine [cytosol]
   Genes: WP_070734591.1

40. Isethionate transport via ABC system (periplasm)
   ATP [cytosol] + H2O [cytosol] + Isethionic acid [periplasm] → ADP [cytosol] + H+ [cytosol] + Isethionic acid [cytosol] + Phosphate [cytosol]

41. KDO(2)-lipid IV A transport via ABC system (periplasm)
   ATP [cytosol] + H2O [cytosol] + KDO(2)-lipid IV(A) [cytosol] → ADP [cytosol] + H+ [cytosol] + Phosphate [cytosol] + KDO(2)-lipid IV(A) [periplasm]
   Genes: WP_070734771.1 or WP_070735050.1

42. Melibiose transport in via symport (periplasm)
   H+ [periplasm] + Melibiose [periplasm] → H+ [cytosol] + Melibiose [cytosol]

43. Methanol reversible transport via diffusion (periplasm)
   Methanol [periplasm] ⇌ Methanol [cytosol]
   Genes: none (spontaneous)

44. Methanesulfonate transport via ABC system (periplasm)
   ATP [cytosol] + H2O [cytosol] + Methanesulfonate [periplasm] → ADP [cytosol] + H+ [cytosol] + Methanesulfonate [cytosol] + Phosphate [cytosol]

45. Nitrate transport in via proton symport (periplasm)
   H+ [periplasm] + Nitrate [periplasm] → H+ [cytosol] + Nitrate [cytosol]

46. Oxaloacetate transport via proton symport 2 H  periplasm
   2 H+ [periplasm] + Oxaloacetate [periplasm] → 2 H+ [cytosol] + Oxaloacetate [cytosol]
   Genes: WP_070733595.1

47. Oxalate:Formate antiporter (periplasm)
   Formate [cytosol] + Oxalate [periplasm] ⇌ Oxalate [cytosol] + Formate [periplasm]

48. Phosphatidate transport via ABC system (n-C12:0, periplasm)
   ATP [cytosol] + H2O [cytosol] + 1,2-didodecanoyl-sn-glycerol 3-phosphate [cytosol] → ADP [cytosol] + H+ [cytosol] + Phosphate [cytosol] + 1,2-didodecanoyl-sn-glycerol 3-phosphate [periplasm]
   Genes: WP_070734771.1 or WP_070735050.1 or WP_070736543.1

49. Phosphatidate transport via ABC system (n-C14:0, periplasm)
   ATP [cytosol] + H2O [cytosol] + 1,2-ditetradecanoyl-sn-glycerol 3-phosphate [cytosol] → ADP [cytosol] + H+ [cytosol] + Phosphate [cytosol] + 1,2-ditetradecanoyl-sn-glycerol 3-phosphate [periplasm]
   Genes: WP_070734771.1 or WP_070735050.1 or WP_070736543.1

50. Phosphatidate transport via ABC system (n-C14:1, periplasm)
   ATP [cytosol] + H2O [cytosol] + 1,2-ditetradec-7-enoyl-sn-glycerol 3-phosphate [cytosol] → ADP [cytosol] + H+ [cytosol] + Phosphate [cytosol] + 1,2-ditetradec-7-enoyl-sn-glycerol 3-phosphate [periplasm]
   Genes: WP_070734771.1 or WP_070735050.1 or WP_070736543.1

51. Phosphatidate transport via ABC system (n-C16:0, periplasm)
   ATP [cytosol] + H2O [cytosol] + 1,2-dihexadecanoyl-sn-glycerol 3-phosphate [cytosol] → ADP [cytosol] + H+ [cytosol] + Phosphate [cytosol] + 1,2-dihexadecanoyl-sn-glycerol 3-phosphate [periplasm]
   Genes: WP_070734771.1 or WP_070735050.1 or WP_070736543.1

52. Phosphatidate transport via ABC system (n-C16:1, periplasm)
   ATP [cytosol] + H2O [cytosol] + 1,2-dihexadec-9-enoyl-sn-glycerol 3-phosphate [cytosol] → ADP [cytosol] + H+ [cytosol] + Phosphate [cytosol] + 1,2-dihexadec-9-enoyl-sn-glycerol 3-phosphate [periplasm]
   Genes: WP_070734771.1 or WP_070735050.1 or WP_070736543.1

53. Phosphatidate transport via ABC system (n-C18:0, periplasm)
   ATP [cytosol] + H2O [cytosol] + 1,2-dioctadecanoyl-sn-glycerol 3-phosphate [cytosol] → ADP [cytosol] + H+ [cytosol] + Phosphate [cytosol] + 1,2-dioctadecanoyl-sn-glycerol 3-phosphate [periplasm]
   Genes: WP_070734771.1 or WP_070735050.1 or WP_070736543.1

54. Phosphatidate transport via ABC system (n-C18:1, periplasm)
   ATP [cytosol] + H2O [cytosol] + 1,2-dioctadec-11-enoyl-sn-glycerol 3-phosphate [cytosol] → ADP [cytosol] + H+ [cytosol] + Phosphate [cytosol] + 1,2-dioctadec-11-enoyl-sn-glycerol 3-phosphate [periplasm]
   Genes: WP_070734771.1 or WP_070735050.1 or WP_070736543.1

55. Phenylacetic acid transport via sodium symport MSF
   Sodium [periplasm] + Phenylacetic acid [periplasm] ⇌ Sodium [cytosol] + Phenylacetic acid [cytosol]

56. Phosphatidylethanolamine transport via ABC system (n-C12:0, periplasm)
   ATP [cytosol] + H2O [cytosol] + Phosphatidylethanolamine (didodecanoyl, n-C12:0) [cytosol] → ADP [cytosol] + H+ [cytosol] + Phosphate [cytosol] + Phosphatidylethanolamine (didodecanoyl, n-C12:0) [periplasm]
   Genes: WP_070734771.1 or WP_070735050.1 or WP_070736543.1

57. Phosphatidylethanolamine transport via ABC system (n-C14:0, periplasm)
   ATP [cytosol] + H2O [cytosol] + Phosphatidylethanolamine (ditetradecanoyl, n-C14:0) [cytosol] → ADP [cytosol] + H+ [cytosol] + Phosphate [cytosol] + Phosphatidylethanolamine (ditetradecanoyl, n-C14:0) [periplasm]
   Genes: WP_070734771.1 or WP_070735050.1 or WP_070736543.1

58. Phosphatidylethanolamine transport via ABC system (n-C14:1, periplasm)
   ATP [cytosol] + H2O [cytosol] + Phosphatidylethanolamine (ditetradec-7-enoyl, n-C14:1) [cytosol] → ADP [cytosol] + H+ [cytosol] + Phosphate [cytosol] + Phosphatidylethanolamine (ditetradec-7-enoyl, n-C14:1) [periplasm]
   Genes: WP_070734771.1 or WP_070735050.1 or WP_070736543.1

59. Phosphatidylethanolamine transport via ABC system (n-C16:0, periplasm)
   ATP [cytosol] + H2O [cytosol] + Phosphatidylethanolamine (dihexadecanoyl, n-C16:0) [cytosol] → ADP [cytosol] + H+ [cytosol] + Phosphate [cytosol] + Phosphatidylethanolamine (dihexadecanoyl, n-C16:0) [periplasm]
   Genes: WP_070734771.1 or WP_070735050.1 or WP_070736543.1

60. Phosphatidylethanolamine transport via ABC system (n-C16:1, periplasm)
   ATP [cytosol] + H2O [cytosol] + Phosphatidylethanolamine (dihexadec-9enoyl, n-C16:1) [cytosol] → ADP [cytosol] + H+ [cytosol] + Phosphate [cytosol] + Phosphatidylethanolamine (dihexadec-9enoyl, n-C16:1) [periplasm]
   Genes: WP_070734771.1 or WP_070735050.1 or WP_070736543.1

61. Phosphatidylethanolamine transport via ABC system (n-C18:0, periplasm)
   ATP [cytosol] + H2O [cytosol] + Phosphatidylethanolamine (dioctadecanoyl, n-C18:0) [cytosol] → ADP [cytosol] + H+ [cytosol] + Phosphate [cytosol] + Phosphatidylethanolamine (dioctadecanoyl, n-C18:0) [periplasm]
   Genes: WP_070734771.1 or WP_070735050.1 or WP_070736543.1

62. Phosphatidylethanolamine transport via ABC system (n-C18:1, periplasm)
   ATP [cytosol] + H2O [cytosol] + Phosphatidylethanolamine (dioctadec-11-enoyl, n-C18:1) [cytosol] → ADP [cytosol] + H+ [cytosol] + Phosphate [cytosol] + Phosphatidylethanolamine (dioctadec-11-enoyl, n-C18:1) [periplasm]
   Genes: WP_070734771.1 or WP_070735050.1 or WP_070736543.1

63. Phosphatidylglycerol transport via ABC system (n-C12:0, periplasm)
   ATP [cytosol] + H2O [cytosol] + Phosphatidylglycerol (didodecanoyl, n-C12:0) [cytosol] → ADP [cytosol] + H+ [cytosol] + Phosphate [cytosol] + Phosphatidylglycerol (didodecanoyl, n-C12:0) [periplasm]
   Genes: WP_070734771.1 or WP_070735050.1 or WP_070736543.1

64. Phosphatidylglycerol transport via ABC system (n-C14:0, periplasm)
   ATP [cytosol] + H2O [cytosol] + Phosphatidylglycerol (ditetradecanoyl, n-C14:0) [cytosol] → ADP [cytosol] + H+ [cytosol] + Phosphate [cytosol] + Phosphatidylglycerol (ditetradecanoyl, n-C14:0) [periplasm]
   Genes: WP_070734771.1 or WP_070735050.1 or WP_070736543.1

65. Phosphatidylglycerol transport via ABC system (n-C14:1, periplasm)
   ATP [cytosol] + H2O [cytosol] + Phosphatidylglycerol (ditetradec-7-enoyl, n-C14:1) [cytosol] → ADP [cytosol] + H+ [cytosol] + Phosphate [cytosol] + Phosphatidylglycerol (ditetradec-7-enoyl, n-C14:1) [periplasm]
   Genes: WP_070734771.1 or WP_070735050.1 or WP_070736543.1

66. Phosphatidylglycerol transport via ABC system (n-C16:0, periplasm)
   ATP [cytosol] + H2O [cytosol] + Phosphatidylglycerol (dihexadecanoyl, n-C16:0) [cytosol] → ADP [cytosol] + H+ [cytosol] + Phosphate [cytosol] + Phosphatidylglycerol (dihexadecanoyl, n-C16:0) [periplasm]
   Genes: WP_070734771.1 or WP_070735050.1 or WP_070736543.1

67. Phosphatidylglycerol transport via ABC system (n-C16:1, periplasm)
   ATP [cytosol] + H2O [cytosol] + Phosphatidylglycerol (dihexadec-9-enoyl, n-C16:1) [cytosol] → ADP [cytosol] + H+ [cytosol] + Phosphate [cytosol] + Phosphatidylglycerol (dihexadec-9-enoyl, n-C16:1) [periplasm]
   Genes: WP_070734771.1 or WP_070735050.1 or WP_070736543.1

68. Phosphatidylglycerol transport via ABC system (n-C18:0, periplasm)
   ATP [cytosol] + H2O [cytosol] + Phosphatidylglycerol (dioctadecanoyl, n-C18:0) [cytosol] → ADP [cytosol] + H+ [cytosol] + Phosphate [cytosol] + Phosphatidylglycerol (dioctadecanoyl, n-C18:0) [periplasm]
   Genes: WP_070734771.1 or WP_070735050.1 or WP_070736543.1

69. Phosphatidylglycerol transport via ABC system (n-C18:1, periplasm)
   ATP [cytosol] + H2O [cytosol] + Phosphatidylglycerol (dioctadec-11-enoyl, n-C18:1) [cytosol] → ADP [cytosol] + H+ [cytosol] + Phosphate [cytosol] + Phosphatidylglycerol (dioctadec-11-enoyl, n-C18:1) [periplasm]
   Genes: WP_070734771.1 or WP_070735050.1 or WP_070736543.1

70. Phosphatidylglycerophosphate transport via ABC system (n-C12:0, periplasm)
   ATP [cytosol] + H2O [cytosol] + Phosphatidylglycerophosphate (didodecanoyl, n-C12:0) [cytosol] → ADP [cytosol] + H+ [cytosol] + Phosphate [cytosol] + Phosphatidylglycerophosphate (didodecanoyl, n-C12:0) [periplasm]
   Genes: WP_070734771.1 or WP_070735050.1 or WP_070736543.1

71. Phosphatidylglycerophosphate transport via ABC system (n-C14:0, periplasm)
   ATP [cytosol] + H2O [cytosol] + Phosphatidylglycerophosphate (ditetradecanoyl, n-C14:0) [cytosol] → ADP [cytosol] + H+ [cytosol] + Phosphate [cytosol] + Phosphatidylglycerophosphate (ditetradecanoyl, n-C14:0) [periplasm]
   Genes: WP_070734771.1 or WP_070735050.1 or WP_070736543.1

72. Phosphatidylglycerophosphate transport via ABC system (n-C14:1, periplasm)
   ATP [cytosol] + H2O [cytosol] + Phosphatidylglycerophosphate (ditetradec-7-enoyl, n-C14:1) [cytosol] → ADP [cytosol] + H+ [cytosol] + Phosphate [cytosol] + Phosphatidylglycerophosphate (ditetradec-7-enoyl, n-C14:1) [periplasm]
   Genes: WP_070734771.1 or WP_070735050.1 or WP_070736543.1

73. Phosphatidylglycerophosphate transport via ABC system (n-C16:0, periplasm)
   ATP [cytosol] + H2O [cytosol] + Phosphatidylglycerophosphate (dihexadecanoyl, n-C16:0) [cytosol] → ADP [cytosol] + H+ [cytosol] + Phosphate [cytosol] + Phosphatidylglycerophosphate (dihexadecanoyl, n-C16:0) [periplasm]
   Genes: WP_070734771.1 or WP_070735050.1 or WP_070736543.1

74. Phosphatidylglycerophosphate transport via ABC system (n-C16:1, periplasm)
   ATP [cytosol] + H2O [cytosol] + Phosphatidylglycerophosphate (dihexadec-9-enoyl, n-C16:1) [cytosol] → ADP [cytosol] + H+ [cytosol] + Phosphate [cytosol] + Phosphatidylglycerophosphate (dihexadec-9-enoyl, n-C16:1) [periplasm]
   Genes: WP_070734771.1 or WP_070735050.1 or WP_070736543.1

75. Phosphatidylglycerophosphate transport via ABC system (n-C18:0, periplasm)
   ATP [cytosol] + H2O [cytosol] + Phosphatidylglycerophosphate (dioctadecanoyl, n-C18:0) [cytosol] → ADP [cytosol] + H+ [cytosol] + Phosphate [cytosol] + Phosphatidylglycerophosphate (dioctadecanoyl, n-C18:0) [periplasm]
   Genes: WP_070734771.1 or WP_070735050.1 or WP_070736543.1

76. Phosphatidylglycerophosphate transport via ABC system (n-C18:1, periplasm)
   ATP [cytosol] + H2O [cytosol] + Phosphatidylglycerophosphate (dioctadec-11-enoyl, n-C18:1) [cytosol] → ADP [cytosol] + H+ [cytosol] + Phosphate [cytosol] + Phosphatidylglycerophosphate (dioctadec-11-enoyl, n-C18:1) [periplasm]
   Genes: WP_070734771.1 or WP_070735050.1 or WP_070736543.1

77. Na+/Propionate symporter (periplasm)
   Sodium [periplasm] + Propionate (n-C3:0) [periplasm] → Sodium [cytosol] + Propionate (n-C3:0) [cytosol]

78. Salmochelin S4 transport via ABC system periplasm
   ATP [cytosol] + H2O [cytosol] + Salmochelin-S4 [cytosol] → ADP [cytosol] + H+ [cytosol] + Phosphate [cytosol] + Salmochelin-S4 [periplasm]
   Genes: WP_070733285.1

79. Shikimate transport in via proton symport (periplasm)
   H+ [periplasm] + Shikimate [periplasm] → H+ [cytosol] + Shikimate [cytosol]
   Genes: WP_083320606.1

80. Sulfoacetate transport via ABC system (periplasm)
   ATP [cytosol] + H2O [cytosol] + Sulfoacetate [periplasm] → ADP [cytosol] + H+ [cytosol] + Phosphate [cytosol] + Sulfoacetate [cytosol]

81. Taurine transport via ABC system (periplasm), EC 3.6.3.36
   ATP [cytosol] + H2O [cytosol] + Taurine [periplasm] → ADP [cytosol] + H+ [cytosol] + Phosphate [cytosol] + Taurine [cytosol]

82. Thymidine transport in via proton symport (periplasm)
   H+ [periplasm] + Thymidine [periplasm] ⇌ H+ [cytosol] + Thymidine [cytosol]
   Genes: WP_070734591.1

83. Uridine transport in via proton symport (periplasm)
   H+ [periplasm] + Uridine [periplasm] ⇌ H+ [cytosol] + Uridine [cytosol]
   Genes: WP_070734591.1

84. L-valine transport via ABC system (periplasm)
   ATP [cytosol] + H2O [cytosol] + L-Valine [periplasm] → ADP [cytosol] + H+ [cytosol] + Phosphate [cytosol] + L-Valine [cytosol]

85. Xanthosine transport via proton symport (periplasm)
   H+ [periplasm] + Xanthosine [periplasm] ⇌ H+ [cytosol] + Xanthosine [cytosol]
   Genes: WP_070734591.1

86. Arsenate reversible transport via symport (periplasm)
   H+ [periplasm] + Arsenate [periplasm] ⇌ Arsenate [cytosol] + H+ [cytosol]

87. Arsenate transporter via sodium antiport (periplasm)
   Arsenate [cytosol] + Sodium [periplasm] → Sodium [cytosol] + Arsenate [periplasm]
   Genes: WP_094122963.1

88. L-cysteine uptake via ABC system (periplasm), EC 3.6.3.21
   ATP [cytosol] + H2O [cytosol] + L-Cysteine [periplasm] → ADP [cytosol] + L-Cysteine [cytosol] + H+ [cytosol] + Phosphate [cytosol]

89. L-cysteine export via facilitated transport
   L-Cysteine [cytosol] → L-Cysteine [periplasm]
   Genes: WP_070735659.1

90. Glutathione export via ABC system (cytoplasm to periplasm)
   ATP [cytosol] + Reduced glutathione [cytosol] + H2O [cytosol] → ADP [cytosol] + H+ [cytosol] + Phosphate [cytosol] + Reduced glutathione [periplasm]
   Genes: WP_070736543.1

91. Reduced glutathione via ABC system (periplasm)
   ATP [cytosol] + H2O [cytosol] + Reduced glutathione [periplasm] → ADP [cytosol] + Reduced glutathione [cytosol] + H+ [cytosol] + Phosphate [cytosol]
   Genes: WP_070734550.1 and WP_070736109.1 and WP_070736478.1 and WP_083321098.1

92. Indole transport via proton symport, irreversible (periplasm)
   H+ [cytosol] + Indole [cytosol] → H+ [periplasm] + Indole [periplasm]
   Genes: WP_083320857.1 or (WP_083320857.1 and WP_083320858.1)

93. Indole transport via proton symport, reversible (periplasm)
   H+ [periplasm] + Indole [periplasm] ⇌ H+ [cytosol] + Indole [cytosol]

94. L-threonine efflux transport via proton antiport (periplasm)
   L-Threonine [cytosol] + H+ [periplasm] → H+ [cytosol] + L-Threonine [periplasm]
   Genes: WP_070733595.1

95. L-threonine reversible transport via proton symport (periplasm)
   H+ [periplasm] + L-Threonine [periplasm] ⇌ H+ [cytosol] + L-Threonine [cytosol]

Genes: WP_083320606.1, WP_070734591.1, WP_094122926.1, WP_094122963.1, WP_070734791.1, WP_070735659.1, WP_070733307.1, WP_070733080.1, WP_083320683.1, WP_070736543.1, WP_070734550.1, WP_070736109.1, WP_070736478.1, WP_083321098.1, WP_070733595.1, WP_083320857.1, WP_083320858.1, WP_070732994.1, WP_070734771.1, WP_070735050.1, WP_070733285.1